Organism: Bordetella petrii DSM 12804, genome GCF_000067205.1 (Betaproteobacteria); 7 of 12 orthologous groups of one pathway present.

- AtpA, FoF1-type ATP synthase, alpha subunit (COG0056; EC 7.1.2.2): BPET_RS01695 (WP_012247364.1, 513 aa)
  ATP + H2O + 4 H(+)(in) = ADP + phosphate + 5 H(+)(out)
- AtpD, FoF1-type ATP synthase, beta subunit (COG0055; EC 7.1.2.2): BPET_RS01705 (WP_012247366.1, 466 aa)
  ATP + H2O + 4 H(+)(in) = ADP + phosphate + 5 H(+)(out)
- AtpG, FoF1-type ATP synthase, gamma subunit (COG0224; EC 7.1.2.2): BPET_RS01700 (WP_012247365.1, 301 aa)
  ATP + H2O + 4 H(+)(in) = ADP + phosphate + 5 H(+)(out)
- AtpH, FoF1-type ATP synthase, delta subunit (COG0712; EC 7.1.2.2): BPET_RS01690 (WP_012247363.1, 179 aa)
  ATP + H2O + 4 H(+)(in) = ADP + phosphate + 5 H(+)(out)
- AtpC, FoF1-type ATP synthase, epsilon subunit (COG0355; EC 7.1.2.2): BPET_RS01710 (WP_012247367.1, 141 aa)
  ATP + H2O + 4 H(+)(in) = ADP + phosphate + 5 H(+)(out)
- AtpB, FoF1-type ATP synthase, membrane subunit a (COG0356; EC 7.1.2.2): BPET_RS01675 (WP_012247361.1, 293 aa)
  ATP + H2O + 4 H(+)(in) = ADP + phosphate + 5 H(+)(out)
- AtpF, FoF1-type ATP synthase, membrane subunit b or b' (COG0711; EC 7.1.2.2): BPET_RS01685 (WP_012247362.1, 156 aa)
  ATP + H2O + 4 H(+)(in) = ADP + phosphate + 5 H(+)(out)
Not found in this genome: AtpE (COG0636), AtpI (COG3312), AtpZ (COG5336), Atp1 (COG5756), AtpR (COG5757)

Pathway or system: FoF1-type ATP synthase.
